Organism: Trochodendron aralioides
Source: MapMan bin assignment (PLAZA 5.0)

Genes assigned to this bin (2):
- TAR625G0283
- TAR628G0608

MapMan bin: Protein biosynthesis > organelle machinery > plastidial ribosome > small ribosomal subunit proteome > component psRPS13 or mtRPS13
Identifier: 17.7.2.2.13
Parent bin: Protein biosynthesis > organelle machinery > plastidial ribosome > small ribosomal subunit proteome
